Organism: Mus musculus
Source: Rat Genome Database disease ontology annotations
Evidence codes: ISO sequence orthology

Genes annotated directly (1):
- Cfap54 (cilia and flagella associated protein 54): ISO from OMIM; ISO from ClinVar PMID:25741868

Disease: primary ciliary dyskinesia 54
A primary ciliary dyskinesia characterized by a mild respiratory phenotype including rhinitis, sinusitis, asthma, and bronchiectasis that has material basis in compound heterozygous mutation in the CFAP54 gene on chromosome 12q23. Some abnormalities of spermatozoa have been reported, but their effect on male fertility is unclear.
Identifier: DOID:0070767
Synonyms: CILD54
Parent terms: is a autosomal recessive disease; is a primary ciliary dyskinesia
